Organism: Chenopodium quinoa
Source: MapMan bin assignment (MapMan store resource 546)

Genes assigned to this bin (2):
- aur62020662-ra
- aur62044392-ra

MapMan bin: RNA biosynthesis > RNA polymerase II-dependent transcription > transcription initiation > TATA box-binding protein (TBP) regulation > NC2 regulator heterodimer > component beta
Identifier: 15.3.3.6.1.2
Parent bin: RNA biosynthesis > RNA polymerase II-dependent transcription > transcription initiation > TATA box-binding protein (TBP) regulation > NC2 regulator heterodimer
